Glycerol Metabolism (SMP0422670)

Organism: Prevotella albensis DSM 11370 = JCM 12258
Category: Metabolite Pathway / Metabolic
Propagated by homology from SMP0000931

Summary:
Glycerol metabolism starts with glycerol is introduced into the cytoplasm through a glycerol channel GlpF Glycerol is then phosphorylated through an ATP mediated glycerol kinase resulting in a Glycerol 3-phosphate. This compound can also be obtained through a glycerophosphodiester reacting with water through a glycerophosphoryl diester phosphodiesterase or it can also be introduced into the cytoplasm through a glycerol-3-phosphate:phosphate antiporter. Glycerol 3-phosphate is then metabolized into a dihydroxyacetone phosphate in both aerobic or anaerobic conditions. In anaerobic conditions the metabolism is done through the reaction of glycerol 3-phosphate with a menaquinone mediated by a glycerol-3-phosphate dehydrogenase protein complex. In aerobic conditions, the metabolism is done through the reaction of glycerol 3-phosphate with ubiquinone mediated by a glycerol-3-phosphate dehydrogenase [NAD(P]+]. Dihydroxyacetone phosphate is then introduced into the fructose metabolism by turning a dihydroxyacetone into an isomer through a triosephosphate isomerase resulting in a D-glyceraldehyde 3-phosphate which in turn reacts with a phosphate through a NAD dependent Glyceraldehyde 3-phosphate dehydrogenase resulting in a glyceric acid 1,3-biphosphate. This compound is desphosphorylated by a phosphoglycerate kinase resulting in a 3-phosphoglyceric acid.This compound in turn can either react with a 2,3-bisphosphoglycerate-independent phosphoglycerate mutase or a 2,3-bisphosphoglycerate-independent phosphoglycerate mutase resulting in a 2-phospho-D-glyceric acid. This compound interacts with an enolase resulting in a phosphoenolpyruvic acid and water. Phosphoenolpyruvic acid can react either through a AMP driven phosphoenoylpyruvate synthase or a ADP driven pyruvate kinase protein complex resulting in a pyruvic acid. Pyruvic acid reacts with CoA through a NAD driven pyruvate dehydrogenase complex resulting in a carbon dioxide and a Acetyl-CoA which gets incorporated into the TCA cycle pathway.

Compounds and other labels in the diagram:
2-Phospho-D-glyceric acid; 3-Phosphoglyceric acid; Acetyl-CoA; Adenosine diphosphate; Adenosine monophosphate; Adenosine triphosphate; a glycerophosphodiester; Alcohol; Calcium; Carbon dioxide; Coenzyme A; D-Glyceraldehyde 3-phosphate; Dihydroxyacetone phosphate; Fructose 1,6-bisphosphate; Fructose 6-phosphate; Glyceric acid 1,3-biphosphate; Glycerol; Glycerol 3-phosphate; Hydrogen Ion; Magnesium; Menaquinol 8; menaquinone-8; NAD; NADH; Phosphate; Phosphoenolpyruvic acid; Pyruvic acid; Ubiquinol-1; Ubiquinone-1; Water; β-D-Glucose 6-phosphate

Reactions among these elements:
1. NAD + Coenzyme A + Pyruvic acid => Acetyl-CoA + Carbon dioxide + NADH